Organism: Claviceps purpurea 20.1. Proteins placed by automatic annotation (unreviewed entries).

Sub-pathway: phosphatidylethanolamine from CDP-diacylglycerol
Step 1 of 2: CDP-diacylglycerol--serine O-phosphatidyltransferase (EC 2.7.8.8). Genes: CPUR_03744 (M1W0R2)
  a CDP-1,2-diacyl-sn-glycerol + L-serine = a 1,2-diacyl-sn-glycero-3-phospho-L-serine + CMP + H(+) [RHEA:16913]
Step 2 of 2: phosphatidylserine decarboxylase (EC 4.1.1.65). Genes: PSD2 (CPUR_03054, M1W0F5), PSD1 (CPUR_06542, M1WEC5)
  a 1,2-diacyl-sn-glycero-3-phospho-L-serine + H(+) = a 1,2-diacyl-sn-glycero-3-phosphoethanolamine + CO2 [RHEA:20828]

Not placed at a step:
Other members. Genes: CPUR_02594 (M1WCJ8)

Pathway: phosphatidylethanolamine biosynthesis (phospholipid metabolism) in Claviceps purpurea 20.1.
